# Polyamine metabolism > putrescine biosynthesis > plastidial/nuclear pathway

Organism: Sequoiadendron giganteum
Source: MapMan bin assignment (PLAZA 5.0)

Polyamine metabolism > putrescine biosynthesis > plastidial/nuclear pathway > arginine decarboxylase (2):
SEGI_19594, SEGI_07639

Polyamine metabolism > putrescine biosynthesis > plastidial/nuclear pathway > N-carbamoylputrescine amidohydrolase (2):
SEGI_22372, SEGI_19864

Identifier: 8.1.1
Parent bin: Polyamine metabolism > putrescine biosynthesis
Child terms with annotated genes: Polyamine metabolism > putrescine biosynthesis > plastidial/nuclear pathway > arginine decarboxylase (2); Polyamine metabolism > putrescine biosynthesis > plastidial/nuclear pathway > N-carbamoylputrescine amidohydrolase (2)
